Tetrahydrofolate biosynthesis in Raphanus sativus

Class: Cofactor biosynthesis. Proteins placed by automatic annotation (unreviewed entries).

Sub-pathway: 2-amino-4-hydroxy-6-hydroxymethyl-7,8-dihydropteridine diphosphate from 7,8-dihydroneopterin triphosphate
Step 3 of 4: dihydroneopterin aldolase (EC 4.1.2.25). Genes: LOC108809185 (A0A6J0JMD6), LOC108861666 (A0A6J0P222), LOC108862899 (A0A6J0P6Q4)
  7,8-dihydroneopterin = 6-hydroxymethyl-7,8-dihydropterin + glycolaldehyde [RHEA:10540]

Sub-pathway: 4-aminobenzoate from chorismate
Step 1 of 2: aminodeoxychorismate synthase (EC 2.6.1.85). Genes: LOC108809205 (A0A6J0JMF8), LOC108850870 (A0A6J0N5S5)
  chorismate + L-glutamine = 4-amino-4-deoxychorismate + L-glutamate [RHEA:11672]

Sub-pathway: 7,8-dihydrofolate from 2-amino-4-hydroxy-6-hydroxymethyl-7,8-dihydropteridine diphosphate and 4-aminobenzoate
Step 1 of 2: dihydropteroate synthase (EC 2.5.1.15); 2-amino-4-hydroxy-6-hydroxymethyldihydropteridine diphosphokinase (EC 2.7.6.3). Genes: LOC108816768 (A0A6J0K9X2)
  (7,8-dihydropterin-6-yl)methyl diphosphate + 4-aminobenzoate = 7,8-dihydropteroate + diphosphate [RHEA:19949]
  6-hydroxymethyl-7,8-dihydropterin + ATP = (7,8-dihydropterin-6-yl)methyl diphosphate + AMP + H(+) [RHEA:11412]

Sub-pathway: 5,6,7,8-tetrahydrofolate from 7,8-dihydrofolate
Step 1 of 1: dihydrofolate reductase (EC 1.5.1.3); thymidylate synthase (EC 2.1.1.45). Genes: LOC108842569 (A0A6J0MEW7), LOC108861958 (A0A6J0P4G8)
  (6S)-5,6,7,8-tetrahydrofolate + NADP(+) = 7,8-dihydrofolate + NADPH + H(+) [RHEA:15009]
  dUMP + (6R)-5,10-methylene-5,6,7,8-tetrahydrofolate = 7,8-dihydrofolate + dTMP [RHEA:12104]
